Glycosaminoglycan degradation in Xanthomonas albilineans (strain GPE PC73 / CFBP 7063)
Subsystem of Path2Models BMID000000140914, a genome-scale metabolic model of Xanthomonas albilineans (strain GPE PC73 / CFBP 7063). It holds 2 reactions and 1 gene.
The model assigns no subsystems; reactions are grouped by the KEGG pathway of their KEGG reaction, so a group may be only a fragment of its pathway. Arrows are two-way because the pipeline did not curate directions.

1. R07809_c, EC 3.2.1.52
   H2O + MNXM9280 <=> N-acetyl-D-galactosamine + MNXM9325  (intracellular)
   Genes: XALc_2219

2. R07810_c, EC 3.2.1.52
   H2O + MNXM7904 <=> N-acetyl-D-galactosamine + MNXM9325  (intracellular)
   Genes: XALc_2219